A KEGG organism pathway
Organism: Flagellimonas rhodophyticola (Prokaryotes > Bacteria > Bacteroidota > Flagellimonas)
Projected from a reference pathway through KEGG orthologs, so not all of it need apply to this organism.
Only part of this genome's gene assignments is listed here.

[Reactions]
  Phenylpyruvate <=> L-Phenylalanine. L-Phenylalanine + 2-Oxoglutarate <=> Phenylpyruvate + L-Glutamate (R00694, EC 2.6.1.9). Catalysed by histidinol-phosphate aminotransferase: hisC (ACOKFG_06175), hisC (ACOKFG_11285).

The pathway described above: Phenylalanine metabolism - Flagellimonas rhodophyticola
KEGG pathway frh00360
Class: Metabolism > Amino acid metabolism
